Organism: Laetiporus sulphureus 93-53. Proteins placed by automatic annotation (unreviewed entries).

Other members. Genes: LAESUDRAFT_662678 (A0A165C1Q6), LAESUDRAFT_729607 (A0A165CMS8), LAESUDRAFT_810291 (A0A165G8U0), LAESUDRAFT_753756 (A0A165I803)

Pathway: oxidative phosphorylation (energy metabolism) in Laetiporus sulphureus 93-53.
